Pathway: RNA degradation - Leuconostoc pseudomesenteroides
KEGG pathway lpse03018
Organism: Leuconostoc pseudomesenteroides (Prokaryotes > Bacteria > Bacilli > Leuconostoc)
Projected from a reference pathway through KEGG orthologs, so not all of it need apply to this organism.
Class: Genetic Information Processing > Folding, sorting and degradation

Genes:
  FGL85_01240: phosphopyruvate hydratase [K01689; EC 4.2.1.11]
  rnr (FGL85_10825): ribonuclease R [K12573; EC 3.1.13.1]
  FGL85_04690: DEAD/DEAH box helicase [K05592; EC 5.6.2.7]
  recQ (FGL85_02680): DNA helicase RecQ [K03654; EC 5.6.2.4]
  rny (FGL85_10815): ribonuclease Y [K18682; EC 3.1.-.-]
  FGL85_05660: ribonuclease J [K12574; EC 3.1.-.-]
  FGL85_03280: MBL fold metallo-hydrolase [K12574; EC 3.1.-.-]
  FGL85_10620: ribonuclease J [K12574; EC 3.1.-.-]
  dnaK (FGL85_09155): molecular chaperone DnaK [K04043]
  groL (FGL85_04320): chaperonin GroEL [K04077; EC 5.6.1.7]
  FGL85_01225: RNA degradosome polyphosphate kinase [K00937; EC 2.7.4.1]
